MapMan bin: Lipid metabolism > galactolipid and sulfolipid biosynthesis > phosphatidate phosphatase
Species: Asparagus officinalis
Database: MapMan bin assignment (PLAZA 5.0)
Identifier: 5.3.1
Parent bin: Lipid metabolism > galactolipid and sulfolipid biosynthesis

Genes assigned to this bin (6):
- evm.TU.AsparagusV1_07.2499.V1.1
- evm.TU.AsparagusV1_Unassigned.368.V1.1
- evm.TU.AsparagusV1_01.1843.V1.1
- evm.TU.AsparagusV1_07.1544.V1.1
- evm.TU.AsparagusV1_07.315.V1.1
- evm.TU.AsparagusV1_01.1844.V1.1
